Organism: Cecembia lonarensis LW9. Proteins placed by automatic annotation (unreviewed entries).

Sub-pathway: lipid IV(A) from (3R)-3-hydroxytetradecanoyl-[acyl-carrier-protein] and UDP-N-acetyl-alpha-D-glucosamine
Step 2 of 6: UDP-3-O-acyl-N-acetylglucosamine deacetylase (EC 3.5.1.108); 3-hydroxyacyl-[acyl-carrier-protein] dehydratase (EC 4.2.1.59). Genes: lpxC (B879_02330, K1LY38)
  a UDP-3-O-[(3R)-3-hydroxyacyl]-N-acetyl-alpha-D-glucosamine + H2O = a UDP-3-O-[(3R)-3-hydroxyacyl]-alpha-D-glucosamine + acetate [RHEA:67816]
  a (3R)-hydroxyacyl-[ACP] = a (2E)-enoyl-[ACP] + H2O [RHEA:13097]
Step 6 of 6: tetraacyldisaccharide 4'-kinase (EC 2.7.1.130). Genes: lpxK (B879_02834, K1KWL8)
  a lipid A disaccharide + ATP = a lipid IVA + ADP + H(+) [RHEA:67840]

Pathway: lipid IV(A) biosynthesis (glycolipid biosynthesis) in Cecembia lonarensis LW9.
